A KEGG organism pathway
Organism: Zalophus californianus (California sea lion) (Eukaryotes > Animals > Mammals > Carnivora)
Genes are placed on KEGG's reference pathway by orthology. The organism may not use every step.

## Interactions and regulation (reference wiring, genes placed by orthology)
IL6 activates IL6R.
IL6R indirectly activates STAT3.
STAT3 induces expression of HIF1A.
IFNG activates IFNGR1/IFNGR2.
IFNGR1/IFNGR2 indirectly activates RELA/NFKB1.
RELA/NFKB1 induces expression of HIF1A.
INS/EGF/IGF1 activates INSR group (INSR, EGFR, IGF1R, ERBB2).
INSR group indirectly activates MAP2K1/MAP2K2 and PIK3CB group (PIK3CB, PIK3CA, PIK3CD, PIK3R3, PIK3R2, PIK3R1).
MAP2K1/MAP2K2 activates MAPK1/MAPK3.
MAPK1/MAPK3 activates MKNK2/MKNK1.
MAPK1/MAPK3 inhibits EIF4EBP1/113912763 [EIF4EBP1]/113933743 [EIF4EBP1].
MKNK2/MKNK1 activates EIF4E2 group (EIF4E2, EIF4E, EIF4E1B, 113917572 [EIF4E], 113922282 [EIF4E], 113929516 [EIF4E]).
EIF4EBP1/113912763 [EIF4EBP1]/113933743 [EIF4EBP1] inhibits EIF4E2 group.
PIK3CB group activates AKT1/AKT3/AKT2.
AKT1/AKT3/AKT2 indirectly activates MTOR.
MTOR activates RPS6KB1/RPS6KB2.
MTOR inhibits EIF4EBP1/113912763 [EIF4EBP1]/113933743 [EIF4EBP1].
RPS6KB1/RPS6KB2 activates RPS6 group (RPS6, 113909774 [RP-S6e], 113911311 [RP-S6e], 113914023 [RP-S6e], 113916460 [RP-S6e], 113916503 [RP-S6e], 113917183 [RP-S6e], 113917416 [RP-S6e], 113917926 [RP-S6e], 113920330 [RP-S6e], 113920550 [RP-S6e], 113922601 [RP-S6e], 113924570 [RP-S6e], 113933246 [RP-S6e], 118355992 [RP-S6e], 118356097 [RP-S6e], 118356150 [RP-S6e], 118356200 [RP-S6e], 118356242 [RP-S6e], 118357090 [RP-S6e], 118357326 [RP-S6e]).
Lipopolysaccharide activates TLR4.
TLR4 indirectly activates RELA/NFKB1.
The complex of VHL + RBX1/113911560 [RBX1] + ELOB + ELOC group (ELOC, 113911427 [ELOC], 113913983 [ELOC], 113937395 [ELOC]) inhibits HIF1A by ubiquitination.
Nitric oxide inhibits EGLN3/EGLN1/EGLN2.
EGLN3/EGLN1/EGLN2 activates HIF1A.
Oxygen activates EGLN3/EGLN1/EGLN2.
Fe2+ activates EGLN3/EGLN1/EGLN2.
The complex of ARNT + EP300/CREBBP + HIF1A induces expression of TIMP1, LTBR, EPO, TFRC, VEGFA, FLT1, EGF, SERPINE1, ANGPT1/ANGPT2/ANGPT4, TEK, EDN1, NOS2, NOS3, HMOX1, NPPA, SLC2A1, PDK1, HK1 group (HK1, HKDC1, HK3, HK2), PFKL/PFKM/PFKP, GAPDH group (GAPDH, 113909169 [GAPDH], 113911035 [GAPDH], 113913597 [GAPDH], 113913722 [GAPDH], 113916044 [GAPDH], 113917354 [GAPDH], 113919871 [GAPDH], 113920624 [GAPDH], 113920765 [GAPDH], 113920768 [GAPDH], 113922940 [GAPDH], 113923369 [GAPDH], 113928550 [GAPDH], 113929024 [GAPDH], 113930739 [GAPDH], 113931507 [GAPDH], 113939099 [GAPDH], 118356080 [GAPDH], 118356088 [GAPDH], 118356511 [GAPDH], 118357023 [GAPDH]), ALDOA/ALDOB/ALDOC, PGK2/PGK1/113912227 [PGK], PFKFB3, LDHC group (LDHC, LDHAL6A, LDHB, 113911447 [LDH], 113911933 [LDH], 113912746 [LDH], 113914583 [LDH], 113915526 [LDH], 113917155 [LDH], 113920146 [LDH], 113920457 [LDH], 113922660 [LDH], 113924820 [LDH], 113926696 [LDH], 113929122 [LDH], 113930284 [LDH], 113932950 [LDH], 113935360 [LDH], 113935865 [LDH], 113936454 [LDH], 113937674 [LDH], 118356035 [LDH], 118356143 [LDH], 118356248 [LDH], 118356719 [LDH], 118357194 [LDH], 118357374 [LDH]), BCL2, CDKN1A/CDKN1B and ENO3 group (ENO3, ENO2, ENO1, 113917290 [ENO1_2_3], 118356047 [ENO1_2_3]).
Ascorbate activates EGLN3/EGLN1/EGLN2.
2-Oxoglutarate activates EGLN3/EGLN1/EGLN2.
CYBB activates Superoxide.
Superoxide activates PLCG1/PLCG2.
PLCG1/PLCG2 activates Diacylglycerol and D-myo-Inositol 1,4,5-trisphosphate.
Diacylglycerol activates PRKCA/PRKCB/PRKCG.
PRKCA/PRKCB/PRKCG activates MTOR.
PRKCA/PRKCB/PRKCG inhibits EGLN3/EGLN1/EGLN2.
Calcium cation activates CAMK2B group (CAMK2B, CAMK2G, CAMK2D, CAMK2A).
CAMK2B group activates EP300/CREBBP.
PDK1 inhibits PDHA2 group (PDHA2, PDHA1, PDHB, 113924052 [PDHB]) by phosphorylation.

## Genes
113911447: L-lactate dehydrogenase B chain-like [K00016; EC 1.1.1.27]
113911933: L-lactate dehydrogenase A chain-like isoform X1 [K00016; EC 1.1.1.27]
113912746: L-lactate dehydrogenase A chain-like [K00016; EC 1.1.1.27]
LDHC (113914282): L-lactate dehydrogenase C chain isoform X1 [K00016; EC 1.1.1.27]
LDHAL6A (113914404): LOW QUALITY PROTEIN: L-lactate dehydrogenase A-like 6A [K00016; EC 1.1.1.27]
113914583: L-lactate dehydrogenase A chain [K00016; EC 1.1.1.27]
113915526: LOW QUALITY PROTEIN: L-lactate dehydrogenase A-like 6A [K00016; EC 1.1.1.27]
113917155: L-lactate dehydrogenase B chain-like [K00016; EC 1.1.1.27]
113920146: L-lactate dehydrogenase A chain-like isoform X1 [K00016; EC 1.1.1.27]
113920457: L-lactate dehydrogenase A chain-like isoform X2 [K00016; EC 1.1.1.27]
113922660: L-lactate dehydrogenase A chain-like isoform X1 [K00016; EC 1.1.1.27]
LDHB (113922720): L-lactate dehydrogenase B chain [K00016; EC 1.1.1.27]
113924820: L-lactate dehydrogenase A chain-like isoform X1 [K00016; EC 1.1.1.27]
113926696: L-lactate dehydrogenase A-like 6A [K00016; EC 1.1.1.27]
113929122: L-lactate dehydrogenase B chain-like [K00016; EC 1.1.1.27]
113930284: L-lactate dehydrogenase A chain-like isoform X1 [K00016; EC 1.1.1.27]
113932950: L-lactate dehydrogenase B chain-like isoform X1 [K00016; EC 1.1.1.27]
113935360: L-lactate dehydrogenase B chain-like [K00016; EC 1.1.1.27]
113935865: L-lactate dehydrogenase B chain-like [K00016; EC 1.1.1.27]
113936454: L-lactate dehydrogenase A chain-like isoform X1 [K00016; EC 1.1.1.27]
113937674: L-lactate dehydrogenase A-like 6A [K00016; EC 1.1.1.27]
118356035: L-lactate dehydrogenase A chain-like [K00016; EC 1.1.1.27]
118356143: L-lactate dehydrogenase B chain-like [K00016; EC 1.1.1.27]
118356248: L-lactate dehydrogenase A chain-like isoform X1 [K00016; EC 1.1.1.27]
118356719: L-lactate dehydrogenase A chain-like isoform X1 [K00016; EC 1.1.1.27]
118357194: L-lactate dehydrogenase B chain-like [K00016; EC 1.1.1.27]
118357374: L-lactate dehydrogenase A chain isoform X1 [K00016; EC 1.1.1.27]
113909169: glyceraldehyde-3-phosphate dehydrogenase-like [K00134; EC 1.2.1.12]
113911035: glyceraldehyde-3-phosphate dehydrogenase-like [K00134; EC 1.2.1.12]
113913597: glyceraldehyde-3-phosphate dehydrogenase-like [K00134; EC 1.2.1.12]
113913722: glyceraldehyde-3-phosphate dehydrogenase-like [K00134; EC 1.2.1.12]
113916044: glyceraldehyde-3-phosphate dehydrogenase-like [K00134; EC 1.2.1.12]
113917354: glyceraldehyde-3-phosphate dehydrogenase-like [K00134; EC 1.2.1.12]
113919871: glyceraldehyde-3-phosphate dehydrogenase-like [K00134; EC 1.2.1.12]
113920624: glyceraldehyde-3-phosphate dehydrogenase-like [K00134; EC 1.2.1.12]
113920765: glyceraldehyde-3-phosphate dehydrogenase-like [K00134; EC 1.2.1.12]
113920768: glyceraldehyde-3-phosphate dehydrogenase-like [K00134; EC 1.2.1.12]
GAPDH (113922694): glyceraldehyde-3-phosphate dehydrogenase [K00134; EC 1.2.1.12]
113922940: glyceraldehyde-3-phosphate dehydrogenase-like [K00134; EC 1.2.1.12]
113923369: glyceraldehyde-3-phosphate dehydrogenase-like [K00134; EC 1.2.1.12]
113928550: glyceraldehyde-3-phosphate dehydrogenase-like [K00134; EC 1.2.1.12]
113929024: glyceraldehyde-3-phosphate dehydrogenase-like [K00134; EC 1.2.1.12]
113930739: glyceraldehyde-3-phosphate dehydrogenase-like [K00134; EC 1.2.1.12]
113931507: glyceraldehyde-3-phosphate dehydrogenase-like [K00134; EC 1.2.1.12]
113939099: glyceraldehyde-3-phosphate dehydrogenase-like [K00134; EC 1.2.1.12]
118356080: glyceraldehyde-3-phosphate dehydrogenase-like [K00134; EC 1.2.1.12]
118356088: glyceraldehyde-3-phosphate dehydrogenase-like [K00134; EC 1.2.1.12]
118356511: glyceraldehyde-3-phosphate dehydrogenase-like [K00134; EC 1.2.1.12]
118357023: glyceraldehyde-3-phosphate dehydrogenase-like [K00134; EC 1.2.1.12]
PDHA2 (113924972): pyruvate dehydrogenase E1 component subunit alpha, testis-specific form, mitochondrial [K00161; EC 1.2.4.1]
PDHA1 (113930616): pyruvate dehydrogenase E1 component subunit alpha, somatic form, mitochondrial isoform X1 [K00161; EC 1.2.4.1]
PDHB (113916646): pyruvate dehydrogenase E1 component subunit beta, mitochondrial [K00162; EC 1.2.4.1]
113924052: pyruvate dehydrogenase E1 component subunit beta, mitochondrial-like isoform X1 [K00162; EC 1.2.4.1]
HMOX1 (113923069): heme oxygenase 1 [K00510; EC 1.14.14.18]
HK1 (113923473): hexokinase-1 isoform X1 [K00844; EC 2.7.1.1]
HKDC1 (113923888): hexokinase HKDC1 [K00844; EC 2.7.1.1]
HK3 (113929631): hexokinase-3 [K00844; EC 2.7.1.1]
HK2 (113937263): hexokinase-2 isoform X1 [K00844; EC 2.7.1.1]
PFKL (113918156): ATP-dependent 6-phosphofructokinase, liver type isoform X1 [K00850; EC 2.7.1.11]
PFKM (113921715): ATP-dependent 6-phosphofructokinase, muscle type isoform X1 [K00850; EC 2.7.1.11]
PFKP (113922984): ATP-dependent 6-phosphofructokinase, platelet type isoform X1 [K00850; EC 2.7.1.11]
PIK3CB (113917022): phosphatidylinositol 4,5-bisphosphate 3-kinase catalytic subunit beta isoform isoform X1 [K00922; EC 2.7.1.153]
PIK3CA (113918898): phosphatidylinositol 4,5-bisphosphate 3-kinase catalytic subunit alpha isoform [K00922; EC 2.7.1.153]
PIK3CD (113924761): phosphatidylinositol 4,5-bisphosphate 3-kinase catalytic subunit delta isoform isoform X1 [K00922; EC 2.7.1.153]
113912227: phosphoglycerate kinase 1 [K00927; EC 2.7.2.3]
PGK2 (113927074): phosphoglycerate kinase 2 [K00927; EC 2.7.2.3]
PGK1 (113931487): phosphoglycerate kinase 1 [K00927; EC 2.7.2.3]
PFKFB3 (113922158): 6-phosphofructo-2-kinase/fructose-2, 6-bisphosphatase 3 isoform X1 [K01103; EC 2.7.1.105, 3.1.3.46]
PLCG1 (113938304): LOW QUALITY PROTEIN: 1-phosphatidylinositol 4,5-bisphosphate phosphodiesterase gamma-1 [K01116; EC 3.1.4.11]
ALDOA (113932396): fructose-bisphosphate aldolase A [K01623; EC 4.1.2.13]
ALDOB (113934953): fructose-bisphosphate aldolase B [K01623; EC 4.1.2.13]
ALDOC (113939611): fructose-bisphosphate aldolase C [K01623; EC 4.1.2.13]
ENO3 (113907924): beta-enolase [K01689; EC 4.2.1.11]
113917290: alpha-enolase-like [K01689; EC 4.2.1.11]
ENO2 (113922753): gamma-enolase [K01689; EC 4.2.1.11]
ENO1 (113933678): alpha-enolase [K01689; EC 4.2.1.11]
118356047: alpha-enolase-like [K01689; EC 4.2.1.11]
BCL2 (113912489): apoptosis regulator Bcl-2 isoform X1 [K02161]
NFKB1 (113924266): nuclear factor NF-kappa-B p105 subunit isoform X1 [K02580]
PIK3R3 (113911688): phosphatidylinositol 3-kinase regulatory subunit gamma isoform X1 [K02649]
PIK3R2 (113917179): phosphatidylinositol 3-kinase regulatory subunit beta [K02649]
PIK3R1 (113928897): phosphatidylinositol 3-kinase regulatory subunit alpha isoform X1 [K02649]
PRKCA (113939477): protein kinase C alpha type isoform X1 [K02677; EC 2.7.11.13]
113909774: small subunit ribosomal protein S6e [K02991]
113911311: small subunit ribosomal protein S6e [K02991]
113914023: small subunit ribosomal protein S6e [K02991]
113916460: small subunit ribosomal protein S6e [K02991]
113916503: small subunit ribosomal protein S6e [K02991]
113917183: small subunit ribosomal protein S6e [K02991]
113917416: small subunit ribosomal protein S6e [K02991]
113917926: small subunit ribosomal protein S6e [K02991]
113920330: small subunit ribosomal protein S6e [K02991]
113920550: small subunit ribosomal protein S6e [K02991]
113922601: small subunit ribosomal protein S6e [K02991]
113924570: small subunit ribosomal protein S6e [K02991]
113933246: small subunit ribosomal protein S6e [K02991]
RPS6 (113934983): 40S ribosomal protein S6 [K02991]
118355992: small subunit ribosomal protein S6e [K02991]
118356097: small subunit ribosomal protein S6e [K02991]
118356150: small subunit ribosomal protein S6e [K02991]
118356200: small subunit ribosomal protein S6e [K02991]
118356242: small subunit ribosomal protein S6e [K02991]
118357090: small subunit ribosomal protein S6e [K02991]
118357326: small subunit ribosomal protein S6e [K02991]
LTBR (113922044): lymphotoxin beta receptor TNFR superfamily member 3 [K03159]
113917572: translation initiation factor 4E [K03259]
EIF4E2 (113919807): eukaryotic translation initiation factor 4E type 2 isoform X1 [K03259]
113922282: translation initiation factor 4E [K03259]
EIF4E (113924866): eukaryotic translation initiation factor 4E isoform X1 [K03259]
EIF4E1B (113928514): eukaryotic translation initiation factor 4E type 1B [K03259]
113929516: translation initiation factor 4E [K03259]
113911560: E3 ubiquitin-protein ligase RBX1-like [K03868; EC 2.3.2.32]
RBX1 (113921968): E3 ubiquitin-protein ligase RBX1 isoform X1 [K03868; EC 2.3.2.32]
113920662: LOW QUALITY PROTEIN: cullin-2-like [K03870]
CUL2 (113922690): cullin-2 [K03870]
VHL (113918488): von Hippel-Lindau disease tumor suppressor isoform X1 [K03871]
113911427: elongin-C-like [K03872]
113913983: elongin-C-like [K03872]
ELOC (113935698): LOW QUALITY PROTEIN: elongin-C [K03872]
113937395: elongin-C [K03872]
ELOB (113931799): elongin-B [K03873]
SERPINE1 (113933082): plasminogen activator inhibitor 1 [K03982]
EGF (113925832): pro-epidermal growth factor isoform X1 [K04357]
EGFR (113911010): epidermal growth factor receptor isoform X1 [K04361; EC 2.7.10.1]
MAP2K1 (113908979): dual specificity mitogen-activated protein kinase kinase 1 isoform X1 [K04368; EC 2.7.12.2]
MAP2K2 (113917006): dual specificity mitogen-activated protein kinase kinase 2 isoform X1 [K04369; EC 2.7.12.2]
MAPK1 (113912320): mitogen-activated protein kinase 1 [K04371; EC 2.7.11.24]
MAPK3 (113933258): mitogen-activated protein kinase 3 [K04371; EC 2.7.11.24]
MKNK2 (113916129): MAP kinase-interacting serine/threonine-protein kinase 2 isoform X1 [K04372; EC 2.7.11.1]
MKNK1 (113928405): MAP kinase-interacting serine/threonine-protein kinase 1 isoform X1 [K04372; EC 2.7.11.1]
AKT1 (113910017): RAC-alpha serine/threonine-protein kinase isoform X1 [K04456; EC 2.7.11.1]
AKT3 (113932035): RAC-gamma serine/threonine-protein kinase isoform X1 [K04456; EC 2.7.11.1]
AKT2 (113935537): RAC-beta serine/threonine-protein kinase isoform X1 [K04456; EC 2.7.11.1]
EP300 (113921697): histone acetyltransferase p300 isoform X1 [K04498; EC 2.3.1.48]
CREBBP (113931903): CREB-binding protein isoform X1 [K04498; EC 2.3.1.48]
CAMK2B (113911484): calcium/calmodulin-dependent protein kinase type II subunit beta isoform X1 [K04515; EC 2.7.11.17]
CAMK2G (113921368): calcium/calmodulin-dependent protein kinase type II subunit gamma isoform X1 [K04515; EC 2.7.11.17]
CAMK2D (113925843): calcium/calmodulin-dependent protein kinase type II subunit delta isoform X1 [K04515; EC 2.7.11.17]
CAMK2A (113929050): calcium/calmodulin-dependent protein kinase type II subunit alpha isoform X1 [K04515; EC 2.7.11.17]
INS (113914580): insulin [K04526]
INSR (113916517): insulin receptor isoform X1 [K04527; EC 2.7.10.1]
IFNG (113922097): interferon gamma isoform X1 [K04687]
RPS6KB1 (113908204): ribosomal protein S6 kinase beta-1 isoform X1 [K04688; EC 2.7.11.1]
RPS6KB2 (113914285): ribosomal protein S6 kinase beta-2 isoform X1 [K04688; EC 2.7.11.1]
STAT3 (113939486): signal transducer and activator of transcription 3 isoform X1 [K04692]
RELA (113914948): transcription factor p65 [K04735]
IL6R (113932706): interleukin-6 receptor subunit alpha isoform X1 [K05055]
ERBB2 (113939823): receptor tyrosine-protein kinase erbB-2 [K05083; EC 2.7.10.1]
IGF1R (113909166): insulin-like growth factor 1 receptor [K05087; EC 2.7.10.1]
FLT1 (113920594): vascular endothelial growth factor receptor 1 isoform X1 [K05096; EC 2.7.10.1]
TEK (113934126): angiopoietin-1 receptor isoform X1 [K05121; EC 2.7.10.1]
IFNGR1 (113927325): LOW QUALITY PROTEIN: interferon gamma receptor 1 [K05132]
IFNGR2 (113918583): interferon gamma receptor 2 [K05133]
IL6 (113911910): interleukin-6 [K05405]
EPO (113933601): erythropoietin [K05437]
VEGFA (113927959): vascular endothelial growth factor A [K05448]
IGF1 (113922232): insulin-like growth factor I isoform X1 [K05459]
ANGPT1 (113913496): angiopoietin-1 isoform X1 [K05465]
ANGPT2 (113924272): angiopoietin-2 isoform X1 [K05466]
ANGPT4 (113937087): angiopoietin-4 isoform X1 [K05467]
PLCG2 (113936075): 1-phosphatidylinositol 4,5-bisphosphate phosphodiesterase gamma-2 [K05859; EC 3.1.4.11]
TFRC (113916269): transferrin receptor [K06503]
CDKN1B (113922890): cyclin-dependent kinase inhibitor 1B [K06624]
CDKN1A (113927327): cyclin-dependent kinase inhibitor 1 [K06625]
MTOR (113929550): serine/threonine-protein kinase mTOR isoform X1 [K07203; EC 2.7.11.1]
113912763: eukaryotic translation initiation factor 4E binding protein 1 [K07205]
EIF4EBP1 (113924910): eukaryotic translation initiation factor 4E-binding protein 1 [K07205]
113933743: eukaryotic translation initiation factor 4E binding protein 1 [K07205]
SLC2A1 (113930851): MFS transporter, SP family, solute carrier family 2 (facilitated glucose transporter), member 1 [K07299]
HIF1A (113908556): hypoxia-inducible factor 1-alpha isoform X1 [K08268]
EPAS1 (113937131): hypoxia-inducible factor 2 alpha [K09095]
ARNT (113915092): aryl hydrocarbon receptor nuclear translocator isoform X1 [K09097]
EGLN3 (113909953): prolyl hydroxylase EGLN3 [K09592; EC 1.14.11.29]
EGLN1 (113919390): LOW QUALITY PROTEIN: egl nine homolog 1 [K09592; EC 1.14.11.29]
EGLN2 (113935977): prolyl hydroxylase EGLN2 isoform X1 [K09592; EC 1.14.11.29]
TLR4 (113934760): toll-like receptor 4 isoform X1 [K10160]
PDK1 (113919496): pyruvate dehydrogenase (acetyl-transferring) kinase isozyme 1, mitochondrial isoform X1 [K12077; EC 2.7.11.2]
NPPA (113935998): natriuretic peptides A [K12334]
NOS2 (113907948): nitric oxide synthase, inducible isoform X1 [K13241; EC 1.14.13.39]
NOS3 (113911718): nitric oxide synthase, endothelial isoform X1 [K13242; EC 1.14.13.39]
EDN1 (113928058): endothelin-1 [K16366]
TIMP1 (113930215): metalloproteinase inhibitor 1 [K16451]
PRKCB (113932280): protein kinase C beta type isoform X1 [K19662; EC 2.7.11.13]
PRKCG (113935801): protein kinase C gamma type isoform X1 [K19663; EC 2.7.11.13]
CYBB (113930268): NADPH oxidase 2 [K21421; EC 1.-.-.-]

This pathway is HIF-1 signaling pathway - Zalophus californianus (California sea lion).
KEGG pathway zca04066
Class: Environmental Information Processing > Signal transduction

Hypoxia-inducible factor 1 (HIF-1) is a transcription factor that functions as a master regulator of oxygen homeostasis. It consists of two subunits: an inducibly-expressed HIF-1alpha subunit and a constitutively-expressed HIF-1beta subunit. Under normoxia, HIF-1 alpha undergoes hydroxylation at specific prolyl residues which leads to an immediate ubiquitination and subsequent proteasomal degradation of the subunit. In contrast, under hypoxia, HIF-1 alpha subunit becomes stable and interacts with coactivators such as p300/CBP to modulate its transcriptional activity. Eventually, HIF-1 acts as a master regulator of numerous hypoxia-inducible genes under hypoxic conditions. The target genes of HIF-1 encode proteins that increase O2 delivery and mediate adaptive responses to O2 deprivation. Despite its name, HIF-1 is induced not only in response to reduced oxygen availability but also by other stimulants, such as nitric oxide, or various growth factors.
